# Glycine, serine and threonine metabolism - Chloroflexus aggregans
KEGG pathway cag00260
Organism: Chloroflexus aggregans (Prokaryotes > Bacteria > Chloroflexota > Chloroflexus)
Genes are placed on KEGG's reference pathway by orthology. The organism may not use every step.
Class: Metabolism > Amino acid metabolism

## Serine biosynthesis, glycerate-3P => serine (module M00020, complete in this genome)
(1) 3-Phospho-D-glycerate <=> 3-Phosphonooxypyruvate. 3-Phospho-D-glycerate + NAD+ <=> 3-Phosphonooxypyruvate + NADH + H+ (R01513, EC 1.1.1.95). Catalysed by D-3-phosphoglycerate dehydrogenase / 2-oxoglutarate reductase: Cagg_3620.
(2) 3-Phosphonooxypyruvate <=> O-Phospho-L-serine. O-Phospho-L-serine + 2-Oxoglutarate <=> 3-Phosphonooxypyruvate + L-Glutamate (R04173, EC 2.6.1.52). Catalysed by phosphoserine aminotransferase: Cagg_2443.
(3) O-Phospho-L-serine => L-Serine. O-Phospho-L-serine + H2O <=> L-Serine + Orthophosphate (R00582, EC 3.1.3.3). Catalysed by phosphoserine phosphatase: Cagg_3375.

## Glycine cleavage system (module M00621, complete in this genome)
(1) Glycine + Lipoylprotein <=> [Protein]-S8-aminomethyldihydrolipoyllysine + CO2 (R03425, EC 1.4.4.2). Catalysed by glycine cleavage system P protein (glycine dehydrogenase) subunit 1: Cagg_0251; glycine cleavage system P protein (glycine dehydrogenase) subunit 2: Cagg_0249.
(2) [Protein]-S8-aminomethyldihydrolipoyllysine + Tetrahydrofolate <=> Dihydrolipoylprotein + 5,10-Methylenetetrahydrofolate + Ammonia (R04125, EC 2.1.2.10). Catalysed by glycine cleavage system T protein (aminomethyltransferase): Cagg_0253.
(3) Dihydrolipoylprotein => Lipoylprotein. Dihydrolipoylprotein + NAD+ <=> Lipoylprotein + NADH + H+ (R03815, EC 1.8.1.4). Catalysed by dihydrolipoyl dehydrogenase: Cagg_1128.
(4) From the substrate of step 2: Glycine + Tetrahydrofolate => Ammonia + 5,10-Methylenetetrahydrofolate. Glycine + Tetrahydrofolate + NAD+ <=> 5,10-Methylenetetrahydrofolate + Ammonia + CO2 + NADH + H+ (R01221, EC 1.4.1.27). Catalysed by glycine cleavage system P protein (glycine dehydrogenase) subunit 1: Cagg_0251; glycine cleavage system P protein (glycine dehydrogenase) subunit 2: Cagg_0249; dihydrolipoyl dehydrogenase: Cagg_1128; glycine cleavage system T protein (aminomethyltransferase): Cagg_0253; glycine cleavage system H protein: Cagg_0252.

## Threonine biosynthesis, aspartate => homoserine => threonine (module M00018, partly present)
(1) L-Aspartate => 4-Phospho-L-aspartate. ATP + L-Aspartate <=> ADP + 4-Phospho-L-aspartate (R00480, EC 2.7.2.4). Catalysed by aspartate kinase: Cagg_1820.
(2) 4-Phospho-L-aspartate => L-Aspartate 4-semialdehyde. L-Aspartate 4-semialdehyde + Orthophosphate + NADP+ <=> 4-Phospho-L-aspartate + NADPH + H+ (R02291, EC 1.2.1.11). Catalysed by aspartate-semialdehyde dehydrogenase: Cagg_0148.
(3) L-Aspartate 4-semialdehyde <=> L-Homoserine. Reaction R01773 or R01775. No gene is listed for this step.
(4) L-Homoserine => O-Phospho-L-homoserine. ATP + L-Homoserine <=> ADP + O-Phospho-L-homoserine (R01771, EC 2.7.1.39). Catalysed by homoserine kinase type II: Cagg_0714.
(5) O-Phospho-L-homoserine => L-Threonine. O-Phospho-L-homoserine + H2O <=> L-Threonine + Orthophosphate (R01466, EC 4.2.3.1). Catalysed by threonine synthase: Cagg_1836.

## Further reactions
- Sarcosine => Glycine. Sarcosine + H2O + Oxygen <=> Glycine + Formaldehyde + Hydrogen peroxide (R00610, EC 1.5.3.1). Catalysed by sarcosine oxidase: Cagg_0304.
- Glycine <=> L-Serine. 5,10-Methylenetetrahydrofolate + Glycine + H2O <=> Tetrahydrofolate + L-Serine (R00945, EC 2.1.2.1). Catalysed by glycine hydroxymethyltransferase: Cagg_3468.
- L-Threonine <=> Glycine. L-Threonine <=> Glycine + Acetaldehyde (R00751, EC 4.1.2.48). Catalysed by threonine aldolase: Cagg_1282.
- Glycine <=> L-2-Amino-3-oxobutanoic acid. Acetyl-CoA + Glycine <=> CoA + L-2-Amino-3-oxobutanoic acid (R00371, EC 2.3.1.29). Catalysed by glycine C-acetyltransferase: Cagg_0385.
- Aminoacetone => Methylglyoxal. Aminoacetone + H2O + Oxygen <=> Methylglyoxal + Ammonia + Hydrogen peroxide (R02529, EC 1.4.3.4). Catalysed by monoamine oxidase: Cagg_2535.
- Glycine <=> L-Allothreonine. L-Allothreonine <=> Glycine + Acetaldehyde (R06171, EC 4.1.2.48). Catalysed by threonine aldolase: Cagg_1282.
- L-Serine => L-Tryptophan. L-Serine + Indoleglycerol phosphate <=> L-Tryptophan + D-Glyceraldehyde 3-phosphate + H2O (R02722, EC 4.2.1.20). Catalysed by tryptophan synthase alpha chain: Cagg_2808; tryptophan synthase beta chain: Cagg_3701; tryptophan synthase beta chain: Cagg_2123.
- D-Glycerate => 2-Phospho-D-glycerate. D-Glycerate + ATP <=> 2-Phospho-D-glycerate + ADP (R08572, EC 2.7.1.165). Catalysed by glycerate 2-kinase: Cagg_3389.
- 2-Phospho-D-glycerate <=> 3-Phospho-D-glycerate (R01518, EC 5.4.2.11, 5.4.2.12). Catalysed by 2,3-bisphosphoglycerate-dependent phosphoglycerate mutase: Cagg_0909; 2,3-bisphosphoglycerate-independent phosphoglycerate mutase: Cagg_1890.

## Modules complete in this genome
- Serine biosynthesis, glycerate-3P => serine (M00020)
- Glycine cleavage system (M00621)
